# Redox homeostasis > glutathione-based redox regulation > glutathione S-transferase activities

Organism: Vaccinium macrocarpon
Source: MapMan bin assignment (PLAZA 5.0)

Redox homeostasis > glutathione-based redox regulation > glutathione S-transferase activities > class zeta glutathione S-transferase (2):
- vmacro01636
- vmacro13400

Redox homeostasis > glutathione-based redox regulation > glutathione S-transferase activities > class theta glutathione S-transferase (3):
vmacro11317, vmacro23520, vmacro13950

Redox homeostasis > glutathione-based redox regulation > glutathione S-transferase activities > class tau glutathione S-transferase (32):
- vmacro20198
- vmacro12023
- vmacro01216
- vmacro12021
- vmacro08482
- vmacro20199
- vmacro01354
- vmacro01215
- vmacro01219
- vmacro00559
- vmacro01465
- vmacro08480
- vmacro01466
- vmacro01217
- vmacro03336
- vmacro09448
- vmacro08484
- vmacro01353
- vmacro08483
- vmacro04685
- vmacro17373
- vmacro08481
- vmacro16549
- vmacro19620
- vmacro14641
- vmacro01218
- vmacro11264
- vmacro16550
- vmacro13590
- vmacro12022
- vmacro11265
- vmacro16315

Redox homeostasis > glutathione-based redox regulation > glutathione S-transferase activities > class phi glutathione S-transferase (7):
- vmacro02473
- vmacro02475
- vmacro04383
- vmacro02476
- vmacro08739
- vmacro02474
- vmacro18506

Redox homeostasis > glutathione-based redox regulation > glutathione S-transferase activities > class lambda glutathione S-transferase (4):
- vmacro03143
- vmacro07073
- vmacro20077
- vmacro20078

Redox homeostasis > glutathione-based redox regulation > glutathione S-transferase activities > class TCHQD glutathione S-transferase (1):
vmacro20860

Identifier: 10.3.3
Parent bin: Redox homeostasis > glutathione-based redox regulation
Child terms with annotated genes: Redox homeostasis > glutathione-based redox regulation > glutathione S-transferase activities > class zeta glutathione S-transferase (2); Redox homeostasis > glutathione-based redox regulation > glutathione S-transferase activities > class theta glutathione S-transferase (3); Redox homeostasis > glutathione-based redox regulation > glutathione S-transferase activities > class tau glutathione S-transferase (32); Redox homeostasis > glutathione-based redox regulation > glutathione S-transferase activities > class phi glutathione S-transferase (7); Redox homeostasis > glutathione-based redox regulation > glutathione S-transferase activities > class lambda glutathione S-transferase (4); Redox homeostasis > glutathione-based redox regulation > glutathione S-transferase activities > class TCHQD glutathione S-transferase (1)
